Fatty acid biosynthesis - Candidatus Electrothrix aestuarii
KEGG pathway eaj00061
Organism: Candidatus Electrothrix aestuarii (Prokaryotes > Bacteria > Thermodesulfobacteriota > Electrothrix)
Projected from a reference pathway through KEGG orthologs, so not all of it need apply to this organism.
Only part of this genome's gene assignments is listed here.
Class: Metabolism > Lipid metabolism

Fatty acid biosynthesis, elongation (module M00083, complete in this genome)
1. Acetyl-[acyl-carrier protein] + Malonyl-[acyl-carrier protein] => Acetoacetyl-[acp]. Acetyl-[acyl-carrier protein] + Malonyl-[acyl-carrier protein] <=> Acetoacetyl-[acp] + CO2 + Acyl-carrier protein (R04355, EC 2.3.1.179, 2.3.1.41). Catalysed by 3-oxoacyl-[acyl-carrier-protein] synthase I: Q3M24_06625; 3-oxoacyl-[acyl-carrier-protein] synthase II: Q3M24_07610.
2. Acetoacetyl-[acp] <=> (3R)-3-Hydroxybutanoyl-[acyl-carrier protein]. Reaction R04533.
3. (3R)-3-Hydroxybutanoyl-[acyl-carrier protein] <=> But-2-enoyl-[acyl-carrier protein]. (3R)-3-Hydroxybutanoyl-[acyl-carrier protein] <=> But-2-enoyl-[acyl-carrier protein] + H2O (R04428, EC 4.2.1.59). Catalysed by 3-hydroxyacyl-[acyl-carrier-protein] dehydratase: fabZ (Q3M24_03330), fabZ (Q3M24_14575).
4. But-2-enoyl-[acyl-carrier protein] <=> Butyryl-[acp]. Butyryl-[acp] + NAD+ <=> But-2-enoyl-[acyl-carrier protein] + NADH + H+ (R04429, EC 1.3.1.9). Catalysed by enoyl-[acyl-carrier protein] reductase I: Q3M24_03335. Alternatively: Butyryl-[acp] + NADP+ <=> But-2-enoyl-[acyl-carrier protein] + NADPH + H+ (R04430, EC 1.3.1.10, 1.3.1.104). Catalysed by enoyl-[acyl-carrier protein] reductase I: Q3M24_03335; enoyl-[acyl-carrier protein] reductase III: fabL (Q3M24_19255).
5. Butyryl-[acp] + Malonyl-[acyl-carrier protein] => 3-Oxohexanoyl-[acp]. Butyryl-[acp] + Malonyl-[acyl-carrier protein] <=> 3-Oxohexanoyl-[acp] + CO2 + Acyl-carrier protein (R04952, EC 2.3.1.179, 2.3.1.41). Catalysed by 3-oxoacyl-[acyl-carrier-protein] synthase I: Q3M24_06625; 3-oxoacyl-[acyl-carrier-protein] synthase II: Q3M24_07610.
6. 3-Oxohexanoyl-[acp] <=> (3R)-3-Hydroxyhexanoyl-[acyl-carrier protein]. Reaction R04953.
7. (3R)-3-Hydroxyhexanoyl-[acyl-carrier protein] <=> trans-Hex-2-enoyl-[acp]. (3R)-3-Hydroxyhexanoyl-[acyl-carrier protein] <=> trans-Hex-2-enoyl-[acp] + H2O (R04954, EC 4.2.1.59). Catalysed by 3-hydroxyacyl-[acyl-carrier-protein] dehydratase: fabZ.
8. trans-Hex-2-enoyl-[acp] <=> Hexanoyl-[acp]. Hexanoyl-[acp] + NAD+ <=> trans-Hex-2-enoyl-[acp] + NADH + H+ (R04955, EC 1.3.1.9). Catalysed by enoyl-[acyl-carrier protein] reductase I: Q3M24_03335. Alternatively: Hexanoyl-[acp] + NADP+ <=> trans-Hex-2-enoyl-[acp] + NADPH + H+ (R04956, EC 1.3.1.10, 1.3.1.104). Catalysed by enoyl-[acyl-carrier protein] reductase I: Q3M24_03335; enoyl-[acyl-carrier protein] reductase III: fabL.
9. Hexanoyl-[acp] + Malonyl-[acyl-carrier protein] => 3-Oxooctanoyl-[acp]. Hexanoyl-[acp] + Malonyl-[acyl-carrier protein] <=> 3-Oxooctanoyl-[acp] + CO2 + Acyl-carrier protein (R04957, EC 2.3.1.179, 2.3.1.41). Catalysed by 3-oxoacyl-[acyl-carrier-protein] synthase I: Q3M24_06625; 3-oxoacyl-[acyl-carrier-protein] synthase II: Q3M24_07610.
10. 3-Oxooctanoyl-[acp] <=> (3R)-3-Hydroxyoctanoyl-[acyl-carrier protein]. Reaction R04536.
11. (3R)-3-Hydroxyoctanoyl-[acyl-carrier protein] <=> trans-Oct-2-enoyl-[acp]. (3R)-3-Hydroxyoctanoyl-[acyl-carrier protein] <=> trans-Oct-2-enoyl-[acp] + H2O (R04537, EC 4.2.1.59). Catalysed by 3-hydroxyacyl-[acyl-carrier-protein] dehydratase: fabZ.
12. trans-Oct-2-enoyl-[acp] <=> Octanoyl-[acp]. Octanoyl-[acp] + NAD+ <=> trans-Oct-2-enoyl-[acp] + NADH + H+ (R04958, EC 1.3.1.9). Catalysed by enoyl-[acyl-carrier protein] reductase I: Q3M24_03335. Alternatively: Octanoyl-[acp] + NADP+ <=> trans-Oct-2-enoyl-[acp] + NADPH + H+ (R04959, EC 1.3.1.10, 1.3.1.104). Catalysed by enoyl-[acyl-carrier protein] reductase I: Q3M24_03335; enoyl-[acyl-carrier protein] reductase III: fabL.
13. Octanoyl-[acp] + Malonyl-[acyl-carrier protein] => 3-Oxodecanoyl-[acp]. Octanoyl-[acp] + Malonyl-[acyl-carrier protein] <=> 3-Oxodecanoyl-[acp] + CO2 + Acyl-carrier protein (R04960, EC 2.3.1.179, 2.3.1.41). Catalysed by 3-oxoacyl-[acyl-carrier-protein] synthase I: Q3M24_06625; 3-oxoacyl-[acyl-carrier-protein] synthase II: Q3M24_07610.
14. 3-Oxodecanoyl-[acp] <=> (3R)-3-Hydroxydecanoyl-[acyl-carrier protein]. Reaction R04534.
15. (3R)-3-Hydroxydecanoyl-[acyl-carrier protein] <=> trans-Dec-2-enoyl-[acp]. (3R)-3-Hydroxydecanoyl-[acyl-carrier protein] <=> trans-Dec-2-enoyl-[acp] + H2O (R04535, EC 4.2.1.59). Catalysed by 3-hydroxyacyl-[acyl-carrier-protein] dehydratase: fabZ.
16. trans-Dec-2-enoyl-[acp] <=> Decanoyl-[acp]. Decanoyl-[acp] + NAD+ <=> trans-Dec-2-enoyl-[acp] + NADH + H+ (R04961, EC 1.3.1.9). Catalysed by enoyl-[acyl-carrier protein] reductase I: Q3M24_03335. Alternatively: Decanoyl-[acp] + NADP+ <=> trans-Dec-2-enoyl-[acp] + NADPH + H+ (R04962, EC 1.3.1.10, 1.3.1.104). Catalysed by enoyl-[acyl-carrier protein] reductase I: Q3M24_03335; enoyl-[acyl-carrier protein] reductase III: fabL.
17. Decanoyl-[acp] + Malonyl-[acyl-carrier protein] => 3-Oxododecanoyl-[acp]. Decanoyl-[acp] + Malonyl-[acyl-carrier protein] <=> 3-Oxododecanoyl-[acp] + CO2 + Acyl-carrier protein (R04963, EC 2.3.1.179, 2.3.1.41). Catalysed by 3-oxoacyl-[acyl-carrier-protein] synthase I: Q3M24_06625; 3-oxoacyl-[acyl-carrier-protein] synthase II: Q3M24_07610.
18. 3-Oxododecanoyl-[acp] <=> (3R)-3-Hydroxydodecanoyl-[acyl-carrier protein]. Reaction R04964.
19. (3R)-3-Hydroxydodecanoyl-[acyl-carrier protein] <=> trans-Dodec-2-enoyl-[acp]. (3R)-3-Hydroxydodecanoyl-[acyl-carrier protein] <=> trans-Dodec-2-enoyl-[acp] + H2O (R04965, EC 4.2.1.59). Catalysed by 3-hydroxyacyl-[acyl-carrier-protein] dehydratase: fabZ.
20. trans-Dodec-2-enoyl-[acp] <=> Dodecanoyl-[acyl-carrier protein]. Dodecanoyl-[acyl-carrier protein] + NAD+ <=> trans-Dodec-2-enoyl-[acp] + NADH + H+ (R04724, EC 1.3.1.9). Catalysed by enoyl-[acyl-carrier protein] reductase I: Q3M24_03335. Alternatively: Dodecanoyl-[acyl-carrier protein] + NADP+ <=> trans-Dodec-2-enoyl-[acp] + NADPH + H+ (R04725, EC 1.3.1.10, 1.3.1.104). Catalysed by enoyl-[acyl-carrier protein] reductase I: Q3M24_03335; enoyl-[acyl-carrier protein] reductase III: fabL.
21. Dodecanoyl-[acyl-carrier protein] + Malonyl-[acyl-carrier protein] => 3-Oxotetradecanoyl-[acp]. Dodecanoyl-[acyl-carrier protein] + Malonyl-[acyl-carrier protein] <=> 3-Oxotetradecanoyl-[acp] + CO2 + Acyl-carrier protein (R04726, EC 2.3.1.179, 2.3.1.41). Catalysed by 3-oxoacyl-[acyl-carrier-protein] synthase I: Q3M24_06625; 3-oxoacyl-[acyl-carrier-protein] synthase II: Q3M24_07610.
22. 3-Oxotetradecanoyl-[acp] <=> (3R)-3-Hydroxytetradecanoyl-[acyl-carrier protein]. Reaction R04566.
23. (3R)-3-Hydroxytetradecanoyl-[acyl-carrier protein] <=> trans-Tetradec-2-enoyl-[acp]. (3R)-3-Hydroxytetradecanoyl-[acyl-carrier protein] <=> trans-Tetradec-2-enoyl-[acp] + H2O (R04568, EC 4.2.1.59). Catalysed by 3-hydroxyacyl-[acyl-carrier-protein] dehydratase: fabZ.
24. trans-Tetradec-2-enoyl-[acp] <=> Tetradecanoyl-[acp]. Tetradecanoyl-[acp] + NAD+ <=> trans-Tetradec-2-enoyl-[acp] + NADH + H+ (R04966, EC 1.3.1.9). Catalysed by enoyl-[acyl-carrier protein] reductase I: Q3M24_03335. Alternatively: Tetradecanoyl-[acp] + NADP+ <=> trans-Tetradec-2-enoyl-[acp] + NADPH + H+ (R04967, EC 1.3.1.10, 1.3.1.104). Catalysed by enoyl-[acyl-carrier protein] reductase I: Q3M24_03335; enoyl-[acyl-carrier protein] reductase III: fabL.
25. Tetradecanoyl-[acp] + Malonyl-[acyl-carrier protein] => 3-Oxohexadecanoyl-[acp]. Tetradecanoyl-[acp] + Malonyl-[acyl-carrier protein] <=> 3-Oxohexadecanoyl-[acp] + CO2 + Acyl-carrier protein (R04968, EC 2.3.1.179, 2.3.1.41). Catalysed by 3-oxoacyl-[acyl-carrier-protein] synthase I: Q3M24_06625; 3-oxoacyl-[acyl-carrier-protein] synthase II: Q3M24_07610.
26. 3-Oxohexadecanoyl-[acp] <=> (3R)-3-Hydroxypalmitoyl-[acyl-carrier protein]. Reaction R04543.
27. (3R)-3-Hydroxypalmitoyl-[acyl-carrier protein] <=> trans-Hexadec-2-enoyl-[acp]. (3R)-3-Hydroxypalmitoyl-[acyl-carrier protein] <=> trans-Hexadec-2-enoyl-[acp] + H2O (R04544, EC 4.2.1.59). Catalysed by 3-hydroxyacyl-[acyl-carrier-protein] dehydratase: fabZ.
28. trans-Hexadec-2-enoyl-[acp] <=> Hexadecanoyl-[acp]. Hexadecanoyl-[acp] + NAD+ <=> trans-Hexadec-2-enoyl-[acp] + NADH + H+ (R04969, EC 1.3.1.9). Catalysed by enoyl-[acyl-carrier protein] reductase I: Q3M24_03335. Alternatively: Hexadecanoyl-[acp] + NADP+ <=> trans-Hexadec-2-enoyl-[acp] + NADPH + H+ (R04970, EC 1.3.1.10, 1.3.1.104). Catalysed by enoyl-[acyl-carrier protein] reductase I: Q3M24_03335; enoyl-[acyl-carrier protein] reductase III: fabL.

Further reactions
Malonyl-CoA => Malonyl-[acyl-carrier protein]. Malonyl-CoA + Acyl-carrier protein <=> CoA + Malonyl-[acyl-carrier protein] (R01626, EC 2.3.1.39). Catalysed by [acyl-carrier-protein] S-malonyltransferase: fabD (Q3M24_12285).
Acyl-[acyl-carrier protein] + Malonyl-[acyl-carrier protein] => 3-Oxoacyl-[acyl-carrier protein]. Acyl-[acyl-carrier protein] + Malonyl-[acyl-carrier protein] <=> 3-Oxoacyl-[acyl-carrier protein] + CO2 + Acyl-carrier protein (R02768, EC 2.3.1.179, 2.3.1.41). Catalysed by 3-oxoacyl-[acyl-carrier-protein] synthase I: Q3M24_06625; 3-oxoacyl-[acyl-carrier-protein] synthase II: Q3M24_07610.
(3R)-3-Hydroxyacyl-[acyl-carrier protein] <=> trans-2,3-Dehydroacyl-[acyl-carrier protein]. (3R)-3-Hydroxyacyl-[acyl-carrier protein] <=> trans-2,3-Dehydroacyl-[acyl-carrier protein] + H2O (R10208, EC 4.2.1.59). Catalysed by 3-hydroxyacyl-[acyl-carrier-protein] dehydratase: fabZ.
trans-2,3-Dehydroacyl-[acyl-carrier protein] <=> Acyl-[acyl-carrier protein]. Acyl-[acyl-carrier protein] + NAD+ <=> trans-2,3-Dehydroacyl-[acyl-carrier protein] + NADH + H+ (R01403, EC 1.3.1.9). Catalysed by enoyl-[acyl-carrier protein] reductase I: Q3M24_03335.
trans-2,3-Dehydroacyl-[acyl-carrier protein] <=> Acyl-[acyl-carrier protein]. Acyl-[acyl-carrier protein] + NADP+ <=> trans-2,3-Dehydroacyl-[acyl-carrier protein] + NADPH + H+ (R01404, EC 1.3.1.10, 1.3.1.104). Catalysed by enoyl-[acyl-carrier protein] reductase I: Q3M24_03335; enoyl-[acyl-carrier protein] reductase III: fabL.
Hexadecanoyl-[acp] + Malonyl-[acyl-carrier protein] => 3-Oxostearoyl-[acp]. Hexadecanoyl-[acp] + Malonyl-[acyl-carrier protein] <=> 3-Oxostearoyl-[acp] + Acyl-carrier protein + CO2 (R07762, EC 2.3.1.179, 2.3.1.41). Catalysed by 3-oxoacyl-[acyl-carrier-protein] synthase I: Q3M24_06625; 3-oxoacyl-[acyl-carrier-protein] synthase II: Q3M24_07610.
(3R)-3-Hydroxyoctadecanoyl-[acyl-carrier protein] <=> (2E)-Octadecenoyl-[acp]. (3R)-3-Hydroxyoctadecanoyl-[acyl-carrier protein] <=> (2E)-Octadecenoyl-[acp] + H2O (R07764, EC 2.3.1.-, 4.2.1.-). Catalysed by 3-hydroxyacyl-[acyl-carrier-protein] dehydratase: fabZ.
(2E)-Octadecenoyl-[acp] <=> Octadecanoyl-[acyl-carrier protein]. (2E)-Octadecenoyl-[acp] + NADH + H+ <=> Octadecanoyl-[acyl-carrier protein] + NAD+ (R07765, EC 1.3.1.9). Catalysed by enoyl-[acyl-carrier protein] reductase I: Q3M24_03335.

Modules complete in this genome
Fatty acid biosynthesis, elongation (M00083)
